One subsystem of AGORA2 Mitsuokella multacida DSM 20544, a genome-scale metabolic model of Mitsuokella multacida DSM 20544, version 2.01: 15 reactions and 16 genes.
Reactions are grouped by the subsystem they have in other AGORA2 strains.

reaction | equation | compartment | EC | gene rule | PMID
Deoxyribokinase | ATP + 2-deoxy-D-ribose => 2-deoxy-D-ribose 5-phosphate(2-) + ADP + H+ | cytoplasm | 2.7.1.15 | 500635.8.peg.1969 or 500635.8.peg.2047 | -
2-Deoxy-D-ribose-5-phosphate acetaldehyde-lyase | 2-deoxy-D-ribose 5-phosphate(2-) <=> Acetaldehyde + Glyceraldehyde 3-phosphate | cytoplasm | 4.1.2.4 | 500635.8.peg.2050 or 500635.8.peg.408 | -
Transketolase | alpha-D-Ribose 5-phosphate + D-xylulose 5-phosphate(2-) <=> Glyceraldehyde 3-phosphate + Sedoheptulose 7-phosphate | cytoplasm | 2.2.1.1 | 500635.8.1722_42.peg | -
Transketolase | D-Erythrose 4-phosphate + D-xylulose 5-phosphate(2-) <=> D-Fructose 6-phosphate + Glyceraldehyde 3-phosphate | cytoplasm | 2.2.1.1 | 500635.8.1722_42.peg | -
ATPSedoheptulose 7-phosphate 1-phosphotransferase | ATP + Sedoheptulose 7-phosphate => ADP + H+ + Sedoheptulose 1,7-bisphosphate | cytoplasm | 2.7.1.11 | 500635.8.peg.123 or 500635.8.peg.2056 or 500635.8.peg.808 | -
Sedoheptulose 1,7-bisphosphate D-glyceraldehyde-3-phosphate-lyase | Sedoheptulose 1,7-bisphosphate <=> Dihydroxyacetone phosphate + D-Erythrose 4-phosphate | cytoplasm | 4.1.2.13 | 500635.8.peg.244 or 500635.8.peg.771 | -
2-Deoxy-D-Ribose 1-Phosphate 1, 5-Phosphomutase Ec:5.4.2.7 | 2-Deoxy-D-ribose 1-phosphate <=> 2-deoxy-D-ribose 5-phosphate(2-) | cytoplasm | 5.4.2.7 | 500635.8.peg.409 | -
Phosphopentomutase | alpha-D-Ribose 1-phosphate <=> alpha-D-Ribose 5-phosphate | cytoplasm | 5.4.2.-, 5.4.2.2, 5.4.2.7 | 500635.8.peg.409 | -
Phosphoribosylpyrophosphate Synthetase | ATP + alpha-D-Ribose 5-phosphate <=> AMP + H+ + 5-Phospho-alpha-D-ribose 1-diphosphate | cytoplasm | 2.7.6.1 | 500635.8.peg.1837 | -
Ribose-5-Phosphate Isomerase | alpha-D-Ribose 5-phosphate <=> D-ribulose 5-phosphate(2-) | cytoplasm | 5.3.1.6 | - | -
Ribulose 5-Phosphate 3-Epimerase | D-ribulose 5-phosphate(2-) <=> D-xylulose 5-phosphate(2-) | cytoplasm | 5.1.3.1 | 500635.8.peg.35 | -
Ribokinase | ATP + D-ribose => ADP + H+ + alpha-D-Ribose 5-phosphate | cytoplasm | 2.7.1.15 | 500635.8.peg.1969 or 500635.8.peg.2047 | -
D-Ribulokinase | ATP + D-ribulose => ADP + H+ + D-ribulose 5-phosphate(2-) | cytoplasm | 2.7.1.47 | 500635.8.peg.2089 or 500635.8.peg.516 | -
L-ribulokinase (L-ribulose) | ATP + L-Ribulose => ADP + H+ + L-Ribulose 5-phosphate | cytoplasm | 2.7.1.16 | 500635.8.peg.2089 or 500635.8.peg.516 | -
Xylulokinase | ATP + D-xylulose => ADP + H+ + D-xylulose 5-phosphate(2-) | cytoplasm | 2.7.1.17 | 500635.8.peg.297 | -

Genes: 500635.8.peg.1969, 500635.8.peg.2047, 500635.8.peg.2050, 500635.8.peg.408, 500635.8.peg.244, 500635.8.peg.771, 500635.8.peg.123, 500635.8.peg.2056, 500635.8.peg.808, 500635.8.peg.409, 500635.8.peg.1837, 500635.8.peg.2089, 500635.8.peg.516, 500635.8.peg.35, 500635.8.1722_42.peg, 500635.8.peg.297

Subsystem: Pentose phosphate pathway